Phosphatidylglycerol biosynthesis in Macrostomum lignano

Class: Phospholipid metabolism. Proteins placed by automatic annotation (unreviewed entries).

Sub-pathway: phosphatidylglycerol from CDP-diacylglycerol
Step 1 of 2: CDP-diacylglycerol--glycerol-3-phosphate 1-phosphatidyltransferase (EC 2.7.8.5). Genes: A0A1I8IFM8, A0A1I8IKZ3, BOX15_Mlig015414g1 (A0A267EWE9), BOX15_Mlig002985g1 (A0A267GKA8), BOX15_Mlig006738g1 (A0A267GMB5)
  a CDP-1,2-diacyl-sn-glycerol + sn-glycerol 3-phosphate = a 1,2-diacyl-sn-glycero-3-phospho-(1'-sn-glycero-3'-phosphate) + CMP + H(+) [RHEA:12593]
